Pyridoxine 5'-phosphate biosynthesis in Trinickia soli

Class: Cofactor biosynthesis. Proteins placed by automatic annotation (unreviewed entries).

Sub-pathway: pyridoxine 5'-phosphate from D-erythrose 4-phosphate
Step 3 of 5: phosphoserine transaminase (EC 2.6.1.52). Genes: serC (C0Z19_12760, A0A2N7W5V3)
  O-phospho-L-serine + 2-oxoglutarate = 3-phosphooxypyruvate + L-glutamate [RHEA:14329]
  4-(phosphooxy)-L-threonine + 2-oxoglutarate = (R)-3-hydroxy-2-oxo-4-phosphooxybutanoate + L-glutamate [RHEA:16573]
Step 4 of 5: 4-hydroxythreonine-4-phosphate dehydrogenase (EC 1.1.1.262). Genes: pdxA (C0Z19_06910, A0A2N7WB71)
  4-(phosphooxy)-L-threonine + NAD(+) = 3-amino-2-oxopropyl phosphate + CO2 + NADH [RHEA:32275]
Step 5 of 5: pyridoxine 5'-phosphate synthase (EC 2.6.99.2). Genes: pdxJ (C0Z19_12880, A0A2N7W5M0)
  3-amino-2-oxopropyl phosphate + 1-deoxy-D-xylulose 5-phosphate = pyridoxine 5'-phosphate + phosphate + 2 H2O + H(+) [RHEA:15265]
